# Bacterial invasion of epithelial cells - Tachysurus vachellii
KEGG pathway tvc05100
Organism: Tachysurus vachellii (Eukaryotes > Animals > Fishes > Siluriformes)
Projected from a reference pathway through KEGG orthologs, so not all of it need apply to this organism.
Class: Human Diseases > Infectious disease: bacterial

Interactions and regulation (reference wiring, genes placed by orthology)
  Key: -> activation, -| inhibition, => induced expression, =| repressed expression, --- binding, -+- dissociation, ..> indirect effect, -/- lost interaction, ... state change.
  132838501 [CDH1] -> ctnnb1/132860692 [CTNNB1]
  ctnnb1/132860692 [CTNNB1] is linked to ctnna2/ctnna1 and arhgap10 (relation type not given)
  arhgap10 -> actb1/actb2
  cbl ubiquitinates met
  met phosphorylates gab1
  gab1 -> pik3r1 group (pik3r1, pik3r3b, pik3cb, pik3ca, pik3cd, zgc:158659); crk/crkl/132840707 [CRK]
  pik3r1 group -> cdc42/cdc42l2/132842925 [CDC42]
  cdc42/cdc42l2/132842925 [CDC42] -> wasla/waslb
  wasla/waslb -> actr2a group (actr2a, actr2b, actr3b, actr3, arpc5la, arpc5b, arpc5a, arpc4l, arpc4, arpc3, arpc1a, arpc1b, arpc2, zgc:101810, zgc:86896)
  actr2a group -> actb1/actb2
  crk/crkl/132840707 [CRK] -> dock1
  dock1 -> rac1a/rac1b
  rac1a/rac1b -> wasf1/wasf2
  wasf1/wasf2 -> actr2a group
  src/132837738 [SRC] -> hcls1/132851035 [CTTN]; ptk2aa/ptk2ab
  hcls1/132851035 [CTTN] -> dnm1a group (dnm1a, dnm3a, dnm1b, dnm2b, dnm2a, 132849037 [DNM1_3])
  ptk2aa/ptk2ab -> bcar1
  bcar1 phosphorylates 132854148 [PXN]
  132854148 [PXN] -> actb1/actb2
  fn1a -> itga5/itgb1a/132847472 [ITGB1]
  itga5/itgb1a/132847472 [ITGB1] -> ilk
  ilk phosphorylates 132854148 [PXN]
  132851454 [ARHGEF26] -> rhogd/rhogb/132858246 [RHOG]
  rhogd/rhogb/132858246 [RHOG] -> elmo1/elmo2/elmo3
  elmo1/elmo2/elmo3 -> dock1
  rhoca group (rhoca, rhoaa, rhocb, rhoab, rhoac, 132837815 [RHOA]) -> actb1/actb2
  vcla/132861697 [VCL] -> actb1/actb2

Genes
  pik3cb (132847479): phosphatidylinositol 4,5-bisphosphate 3-kinase catalytic subunit beta isoform isoform X1 [K00922; EC 2.7.1.153]
  pik3ca (132853632): phosphatidylinositol 4,5-bisphosphate 3-kinase catalytic subunit alpha isoform isoform X1 [K00922; EC 2.7.1.153]
  pik3cd (132861876): phosphatidylinositol 4,5-bisphosphate 3-kinase catalytic subunit delta isoform [K00922; EC 2.7.1.153]
  zgc:158659 (132862683): phosphatidylinositol 4,5-bisphosphate 3-kinase catalytic subunit alpha isoform [K00922; EC 2.7.1.153]
  dnm1a (132841010): dynamin-1a isoform X1 [K01528; EC 3.6.5.5]
  dnm3a (132843414): dynamin 3a isoform X1 [K01528; EC 3.6.5.5]
  132849037: dynamin-3-like [K01528; EC 3.6.5.5]
  dnm1b (132854557): dynamin-1 isoform X1 [K01528; EC 3.6.5.5]
  ctnnb1 (132845822): catenin beta-1 isoform X1 [K02105]
  132860692: catenin beta 1 [K02105]
  pik3r1 (132840612): phosphoinositide-3-kinase regulatory subunit alpha/beta/delta [K02649]
  pik3r3b (132844284): phosphoinositide-3-kinase regulatory subunit alpha/beta/delta [K02649]
  rac1a (132840369): ras-related C3 botulinum toxin substrate 1 [K04392]
  rac1b (132861415): ras-related C3 botulinum toxin substrate 1b [K04392]
  cdc42 (132838119): cell division control protein 42 homolog isoform X1 [K04393]
  132842925: cell division control protein 42 homolog [K04393]
  cdc42l2 (132862555): cell division cycle 42 like 2 [K04393]
  132840707: adapter molecule crk-like isoform X1 [K04438]
  crk (132857898): adapter molecule crk [K04438]
  crkl (132859920): crk-like protein [K04438]
  132837815: rho-related GTP-binding protein RhoA-B-like [K04513]
  rhoca (132844546): ras homolog family member Ca [K04513]
  rhoaa (132853205): rho-related GTP-binding protein RhoA-A [K04513]
  rhocb (132853369): rho-related GTP-binding protein RhoA-D [K04513]
  rhoab (132854163): rho-related GTP-binding protein RhoA-B [K04513]
  rhoac (132862012): rho-related GTP-binding protein RhoA-C [K04513]
  clta (132842026): clathrin light chain A isoform X1 [K04644]
  cltb (132861377): clathrin light chain B [K04645]
  cltcb (132858148): clathrin, heavy chain b (Hc) [K04646]
  132858660: clathrin heavy chain 1-like [K04646]
  cbl (132858291): E3 ubiquitin-protein ligase CBL [K04707; EC 2.3.2.27]
  met (132855469): hepatocyte growth factor receptor isoform X1 [K05099; EC 2.7.10.1]
  132838501: B-cadherin-like [K05689]
  ctnna2 (132841677): catenin alpha-2 [K05691]
  ctnna1 (132856530): catenin alpha-1 [K05691]
  actb1 (132839229): actin, cytoplasmic 1 [K05692]
  actb2 (132863893): actin, cytoplasmic 2 [K05692]
  vcla (132847401): vinculin a isoform X1 [K05700]
  132861697: vinculin-like [K05700]
  132837738: proto-oncogene tyrosine-protein kinase Src isoform X1 [K05704; EC 2.7.10.2]
  src (132862044): proto-oncogene tyrosine-protein kinase Src [K05704; EC 2.7.10.2]
  fn1a (132850304): fibronectin 1a [K05717]
  itgb1a (132845567): integrin beta-1a isoform X1 [K05719]
  132847472: integrin beta-1-like [K05719]
  ptk2aa (132837600): protein tyrosine kinase 2aa isoform X1 [K05725; EC 2.7.10.2]
  ptk2ab (132845908): focal adhesion kinase 1 isoform X1 [K05725; EC 2.7.10.2]
  bcar1 (132851182): breast cancer anti-estrogen resistance 1 [K05726]
  wasf2 (132864054): wiskott-Aldrich syndrome protein family member 2 isoform X1 [K05748]
  wasf1 (132855261): actin-binding protein WASF1 [K05753]
  arpc5la (132853846): actin related protein 2/3 complex, subunit 5-like, a [K05754]
  arpc5b (132855011): actin-related protein 2/3 complex subunit 5b [K05754]
  arpc5a (132858328): actin-related protein 2/3 complex subunit 5a [K05754]
  arpc4l (132838298): actin related protein 2/3 complex, subunit 4, like [K05755]
  arpc4 (132844451): actin-related protein 2/3 complex subunit 4 [K05755]
  arpc3 (132860042): actin-related protein 2/3 complex subunit 3 [K05756]
  zgc:86896 (132861563): actin-related protein 2/3 complex subunit 1A-A [K05757]
  arpc1a (132863974): actin-related protein 2/3 complex subunit 1A [K05757]
  arpc1b (132863975): actin-related protein 2/3 complex subunit 1B [K05757]
  arpc2 (132850421): actin-related protein 2/3 complex subunit 2 [K05758]
  132854148: paxillin-like isoform X1 [K05760]
  132851035: src substrate protein p85-like isoform X1 [K06106]
  hcls1 (132859051): src substrate protein p85-like isoform X1 [K06106]
  ilk (132863135): integrin-linked protein kinase [K06272; EC 2.7.11.1]
  cav1 (132856028): caveolin 1 [K06278]
  shc1 (132846174): SHC-transforming protein 1 [K06279]
  itga5 (132862154): integrin alpha-5 [K06484]
  rhogd (132855625): ras homolog gene family, member Gd [K07863]
  132858246: rho-related GTP-binding protein RhoG-like [K07863]
  rhogb (132859586): ras homolog family member Gb [K07863]
  gab1 (132847629): GRB2-associated-binding protein 1 [K09593]
  elmo1 (132863859): engulfment and cell motility protein 1 [K12366]
  cav4a (132837731): caveolin 2 [K12958]
  cav2 (132856171): caveolin 2 [K12958]
  cav4b (132862764): caveolin 2 [K12958]
  cav3 (132844485): caveolin 3 [K12959]
  dock1 (132862944): dedicator of cytokinesis protein 1 [K13708]
  mad2l2 (132853626): mitotic spindle assembly checkpoint protein MAD2B [K13728]
  arhgap10 (132847652): Rho GTPase-activating protein 10 [K13736]
  cd2ap (132843516): CD2-associated protein [K13738]
  132851454: Rho guanine nucleotide exchange factor 26 [K13744]
  septin3 (132839362): neuronal-specific septin-3 isoform X1 [K16938]
  septin9b (132845059): septin 9b isoform X1 [K16938]
  septin9a (132860802): septin 9a isoform X1 [K16938]
  septin12 (132861149): septin-9 isoform X1 [K16938]
  septin6 (132855747): septin-6 isoform X1 [K16939]
  132856843: septin-8-A-like [K16939]
  septin8a (132859758): septin-8-A [K16939]
  zgc:63587 (132853259): septin-2 [K16942]
  septin2 (132857761): septin-2 isoform X1 [K16942]
  actr2a (132839810): actin-related protein 2-A [K17260]
  actr2b (132847082): actin-related protein 2-B [K17260]
  zgc:101810 (132848909): actin-related protein 2-B [K17260]
  shc2 (132841736): SHC-transforming protein 2 [K17447]
  shc3 (132859926): SHC-transforming protein 3 [K17448]
  actr3b (132845516): actin-related protein 3B [K18584]
  actr3 (132850285): actin-related protein 3 [K18584]
  elmo2 (132838235): engulfment and cell motility protein 2 [K18985]
  elmo3 (132855997): engulfment and cell motility protein 3 [K19241]
  dnm2b (132839679): dynamin-2 isoform X1 [K23484; EC 3.6.5.5]
  dnm2a (132863983): dynamin-3 isoform X1 [K23484; EC 3.6.5.5]
  wasla (132856739): WASP like actin nucleation promoting factor a [K23612]
  waslb (132859027): WASP like actin nucleation promoting factor b [K23612]
